Peptidoglycan biosynthesis in Ureibacillus antri

Class: Cell wall biogenesis. Proteins placed by automatic annotation (unreviewed entries).

Member: D-alanine--D-alanine ligase (EC 6.3.2.4). Genes: ddl (EK386_08815, A0A3S0P6F4)
  2 D-alanine + ATP = D-alanyl-D-alanine + ADP + phosphate + H(+) [RHEA:11224]
Member: UDP-N-acetylmuramate dehydrogenase (EC 1.3.1.98). Genes: murB (EK386_08720, A0A3S0RW70)
  UDP-N-acetyl-alpha-D-muramate + NADP(+) = UDP-N-acetyl-3-O-(1-carboxyvinyl)-alpha-D-glucosamine + NADPH + H(+) [RHEA:12248]
Member: glutamate racemase (EC 5.1.1.3). Genes: racE (EK386_13025, A0A432LA78)
  L-glutamate = D-glutamate [RHEA:12813]
Member: UDP-N-acetylmuramoyl-L-alanine--D-glutamate ligase (EC 6.3.2.9). Genes: murD (EK386_03560, A0A432LGU9)
  UDP-N-acetyl-alpha-D-muramoyl-L-alanine + D-glutamate + ATP = UDP-N-acetyl-alpha-D-muramoyl-L-alanyl-D-glutamate + ADP + phosphate + H(+) [RHEA:16429]
Member: UDP-N-acetylglucosamine 1-carboxyvinyltransferase (EC 2.5.1.7). Genes: murA (EK386_09465, A0A3S0RVY2), murA (EK386_09330, A0A432LC22)
  phosphoenolpyruvate + UDP-N-acetyl-alpha-D-glucosamine = UDP-N-acetyl-3-O-(1-carboxyvinyl)-alpha-D-glucosamine + phosphate [RHEA:18681]
Member: UDP-N-acetylmuramate--L-alanine ligase (EC 6.3.2.8). Genes: murC (EK386_02485, A0A432LI86)
  UDP-N-acetyl-alpha-D-muramate + L-alanine + ATP = UDP-N-acetyl-alpha-D-muramoyl-L-alanine + ADP + phosphate + H(+) [RHEA:23372]
Member: UDP-N-acetylmuramoyl-L-alanyl-D-glutamate--2,6-diaminopimelate ligase (EC 6.3.2.13). Genes: murE (EK386_03690, A0A432LFA2)
  UDP-N-acetyl-alpha-D-muramoyl-L-alanyl-D-glutamate + meso-2,6-diaminopimelate + ATP = UDP-N-acetyl-alpha-D-muramoyl-L-alanyl-gamma-D-glutamyl-meso-2,6-diaminopimelate + ADP + phosphate + H(+) [RHEA:23676]
Member: UDP-N-acetylmuramoyl-tripeptide--D-alanyl-D-alanine ligase (EC 6.3.2.10). Genes: murF (EK386_08820, A0A432LCM9)
  D-alanyl-D-alanine + UDP-N-acetyl-alpha-D-muramoyl-L-alanyl-gamma-D-glutamyl-meso-2,6-diaminopimelate + ATP = UDP-N-acetyl-alpha-D-muramoyl-L-alanyl-gamma-D-glutamyl-meso-2,6-diaminopimeloyl-D-alanyl-D-alanine + ADP + phosphate + H(+) [RHEA:28374]
Member: phospho-N-acetylmuramoyl-pentapeptide-transferase (EC 2.7.8.13). Genes: mraY (EK386_03565, A0A3S0RXG9)
  UDP-N-acetyl-alpha-D-muramoyl-L-alanyl-gamma-D-glutamyl-meso-2,6-diaminopimeloyl-D-alanyl-D-alanine + di-trans,octa-cis-undecaprenyl phosphate = di-trans,octa-cis-undecaprenyl diphospho-N-acetyl-alpha-D-muramoyl-L-alanyl-D-glutamyl-meso-2,6-diaminopimeloyl-D-alanyl-D-alanine + UMP [RHEA:28386]
Member: undecaprenyldiphospho-muramoylpentapeptide beta-N-acetylglucosaminyltransferase (EC 2.4.1.227). Genes: murG (EK386_07680, A0A3S0QQG1)
  di-trans,octa-cis-undecaprenyl diphospho-N-acetyl-alpha-D-muramoyl-L-alanyl-D-glutamyl-meso-2,6-diaminopimeloyl-D-alanyl-D-alanine + UDP-N-acetyl-alpha-D-glucosamine = di-trans,octa-cis-undecaprenyl diphospho-[N-acetyl-alpha-D-glucosaminyl-(1->4)]-N-acetyl-alpha-D-muramoyl-L-alanyl-D-glutamyl-meso-2,6-diaminopimeloyl-D-alanyl-D-alanine + UDP + H(+) [RHEA:31227]
Other members. Genes: EK386_00750 (A0A3S0P6H1), EK386_12320 (A0A3S0P7I4), EK386_03575 (A0A3S0P9W5), EK386_03570 (A0A3S0QRL5), amj (EK386_09755, A0A3S0R6C5), EK386_16960 (A0A432L8A5), EK386_15960 (A0A432L8E1), murE (EK386_07255, A0A432LDN7)
